Coenzyme F420 biosynthesis in Nocardioides mesophilus

Class: Cofactor biosynthesis. Proteins placed by automatic annotation (unreviewed entries).

Member: phosphoenolpyruvate guanylyltransferase (EC 2.7.7.105). Genes: cofC (H9L09_16505, A0A7G9R913)
  phosphoenolpyruvate + GTP + H(+) = enolpyruvoyl-2-diphospho-5'-guanosine + diphosphate [RHEA:30519]
